Organism: Candidatus Melainabacteria bacterium, genome GCA_016699165.1 (Other_Bacteria); 2 of 8 orthologous groups of one pathway present.

- CysE, Serine acetyltransferase (COG1045; EC 2.3.1.30): IPG59_03805 (QQR58633.1, 267 aa)
- CysK, Cysteine synthase (COG0031; EC 2.5.1.47): IPG59_05670 (QQR58981.1, 326 aa), IPG59_07690 (QQR59362.1, 471 aa), IPG59_11185 (QQR60014.1, 444 aa), IPG59_14165 (QQR56149.1, 890 aa)
Not found in this genome: CysN (COG2895), MET3 (COG2046), CysC (COG0529), CysH (COG0175), CysJ (COG0369), CysI (COG0155)

Pathway or system: Cysteine biosynthesis.
